Organism: Olea europaea
Source: MapMan bin assignment (PLAZA 5.0)

Genes assigned to this bin (8):
Oeu023759.3, Oeu028593.3, Oeu063546.2, Oeu049644.1, Oeu054774.2, Oeu029682.2, Oeu010522.1, Oeu014200.1

MapMan bin: RNA biosynthesis > transcriptional regulation > C2C2 transcription factor superfamily > GATA trancription factor families > transcription factor (C-GATA)
Identifier: 15.5.1.3.2
Parent bin: RNA biosynthesis > transcriptional regulation > C2C2 transcription factor superfamily > GATA trancription factor families
